Organism: Campylobacter hominis ATCC BAA-381. Proteins placed by automatic annotation (unreviewed entries).

Sub-pathway: AMP from IMP
Step 2 of 2: adenylosuccinate lyase (EC 4.3.2.2). Genes: purB (CHAB381_1740, A7I411)
  (2S)-2-[5-amino-1-(5-phospho-beta-D-ribosyl)imidazole-4-carboxamido]succinate = 5-amino-1-(5-phospho-beta-D-ribosyl)imidazole-4-carboxamide + fumarate [RHEA:23920]
  N(6)-(1,2-dicarboxyethyl)-AMP = fumarate + AMP [RHEA:16853]

Pathway: AMP biosynthesis via de novo pathway (purine metabolism) in Campylobacter hominis ATCC BAA-381.
